Phenylalanine, tyrosine and tryptophan biosynthesis - Candidatus Pelagisphaera phototrophica
KEGG pathway ppht00400
Organism: Candidatus Pelagisphaera phototrophica (Prokaryotes > Bacteria > Verrucomicrobiota > Pelagisphaera)
Derived from the reference map by orthology, which does not show that the pathway is active here.
Class: Metabolism > Amino acid metabolism

Tryptophan biosynthesis, chorismate => tryptophan (module M00023, complete in this genome)
Step 1: Chorismate => Anthranilate. Chorismate + Ammonia <=> Anthranilate + Pyruvate + H2O (R00985, EC 4.1.3.27). Catalysed by anthranilate synthase component I: trpE (GA004_11500); anthranilate synthase component II: GA004_16520. Alternatively: Chorismate + L-Glutamine <=> Anthranilate + Pyruvate + L-Glutamate (R00986, EC 4.1.3.27). Catalysed by anthranilate synthase component I: trpE; anthranilate synthase component II: GA004_16520.
Step 2: Anthranilate <=> N-(5-Phospho-D-ribosyl)anthranilate. N-(5-Phospho-D-ribosyl)anthranilate + Diphosphate <=> Anthranilate + 5-Phospho-alpha-D-ribose 1-diphosphate (R01073, EC 2.4.2.18). Catalysed by anthranilate phosphoribosyltransferase: trpD (GA004_14525).
Step 3: N-(5-Phospho-D-ribosyl)anthranilate <=> 1-(2-Carboxyphenylamino)-1-deoxy-D-ribulose 5-phosphate (R03509, EC 5.3.1.24). Catalysed by phosphoribosylanthranilate isomerase: GA004_16905.
Step 4: 1-(2-Carboxyphenylamino)-1-deoxy-D-ribulose 5-phosphate <=> Indoleglycerol phosphate. 1-(2-Carboxyphenylamino)-1-deoxy-D-ribulose 5-phosphate <=> Indoleglycerol phosphate + CO2 + H2O (R03508, EC 4.1.1.48). Catalysed by indole-3-glycerol phosphate synthase: trpC (GA004_17370).
Step 5: Indoleglycerol phosphate <=> L-Tryptophan. L-Serine + Indoleglycerol phosphate <=> L-Tryptophan + D-Glyceraldehyde 3-phosphate + H2O (R02722, EC 4.2.1.20). Catalysed by tryptophan synthase alpha chain: trpA (GA004_15930); tryptophan synthase beta chain: trpB (GA004_14655).

Shikimate pathway, phosphoenolpyruvate + erythrose-4P => chorismate (module M00022, partly present)
Step 1: Phosphoenolpyruvate + D-Erythrose 4-phosphate => 2-Dehydro-3-deoxy-D-arabino-heptonate 7-phosphate. Phosphoenolpyruvate + D-Erythrose 4-phosphate + H2O <=> 2-Dehydro-3-deoxy-D-arabino-heptonate 7-phosphate + Orthophosphate (R01826, EC 2.5.1.54). Catalysed by 3-deoxy-7-phosphoheptulonate synthase: GA004_02875; 3-deoxy-7-phosphoheptulonate synthase: GA004_13220.
Step 2: 2-Dehydro-3-deoxy-D-arabino-heptonate 7-phosphate => 3-Dehydroquinate. 2-Dehydro-3-deoxy-D-arabino-heptonate 7-phosphate <=> 3-Dehydroquinate + Orthophosphate (R03083, EC 4.2.3.4). Catalysed by 3-dehydroquinate synthase: aroB (GA004_07885), GA004_09920.
Step 3: 3-Dehydroquinate <=> 3-Dehydroshikimate. 3-Dehydroquinate <=> 3-Dehydroshikimate + H2O (R03084, EC 4.2.1.10). Catalysed by 3-dehydroquinate dehydratase II: aroQ (GA004_14795).
Step 4: 3-Dehydroshikimate <=> Shikimate. Reaction R02413. No gene is listed for this step.
Step 5: Shikimate => Shikimate 3-phosphate. ATP + Shikimate <=> ADP + Shikimate 3-phosphate (R02412, EC 2.7.1.71). Catalysed by shikimate kinase: GA004_14405.
Step 6: Shikimate 3-phosphate <=> 5-O-(1-Carboxyvinyl)-3-phosphoshikimate. Phosphoenolpyruvate + Shikimate 3-phosphate <=> Orthophosphate + 5-O-(1-Carboxyvinyl)-3-phosphoshikimate (R03460, EC 2.5.1.19). Catalysed by 3-phosphoshikimate 1-carboxyvinyltransferase: aroA (GA004_10975).
Step 7: 5-O-(1-Carboxyvinyl)-3-phosphoshikimate => Chorismate. 5-O-(1-Carboxyvinyl)-3-phosphoshikimate <=> Chorismate + Orthophosphate (R01714, EC 4.2.3.5). Catalysed by chorismate synthase: aroC (GA004_03615).

Further reactions
Chorismate <=> Prephenate (R01715, EC 5.4.99.5). Catalysed by chorismate mutase / prephenate dehydratase: pheA (GA004_08580).
Prephenate => Phenylpyruvate. Prephenate <=> Phenylpyruvate + H2O + CO2 (R01373, EC 4.2.1.51). Catalysed by chorismate mutase / prephenate dehydratase: pheA.
Phenylpyruvate <=> L-Phenylalanine. L-Phenylalanine + 2-Oxoglutarate <=> Phenylpyruvate + L-Glutamate (R00694, EC 2.6.1.1, 2.6.1.9). Catalysed by aspartate aminotransferase: GA004_02220; histidinol-phosphate aminotransferase: GA004_00180, hisC (GA004_16585).
3-(4-Hydroxyphenyl)pyruvate <=> L-Tyrosine. L-Tyrosine + 2-Oxoglutarate <=> 3-(4-Hydroxyphenyl)pyruvate + L-Glutamate (R00734, EC 2.6.1.1, 2.6.1.9). Catalysed by aspartate aminotransferase: GA004_02220; histidinol-phosphate aminotransferase: GA004_00180, hisC.
L-Arogenate => L-Phenylalanine. L-Arogenate <=> L-Phenylalanine + H2O + CO2 (R00691, EC 4.2.1.51). Catalysed by chorismate mutase / prephenate dehydratase: pheA.
Indoleglycerol phosphate <=> Indole. Indoleglycerol phosphate <=> Indole + D-Glyceraldehyde 3-phosphate (R02340, EC 4.2.1.20). Catalysed by tryptophan synthase alpha chain: trpA; tryptophan synthase beta chain: trpB.
Indole => L-Tryptophan. L-Serine + Indole <=> L-Tryptophan + H2O (R00674, EC 4.2.1.20). Catalysed by tryptophan synthase alpha chain: trpA; tryptophan synthase beta chain: trpB.

Modules complete in this genome
Tryptophan biosynthesis, chorismate => tryptophan (M00023)
